Glyoxylate cycle in Aureobasidium melanogenum CBS 110374

Class: Carbohydrate metabolism. Proteins placed by automatic annotation (unreviewed entries).

Sub-pathway: (S)-malate from isocitrate
Step 2 of 2: malate synthase (EC 2.3.3.9). Genes: M437DRAFT_40801 (A0A074W281)
  glyoxylate + acetyl-CoA + H2O = (S)-malate + CoA + H(+) [RHEA:18181]
